Serine biosynthesis in Sandaracinus amylolyticus DSM 53668

Genome GCF_000737325.1 (Myxococcota); 4 of 4 orthologous groups present.

- SerA, Phosphoglycerate dehydrogenase (COG0111; EC 1.1.1.95): DB32_RS10210 (WP_053232231.1, 400 aa), DB32_RS18410 (WP_053233770.1, 406 aa)
  (2R)-3-phosphoglycerate + NAD(+) = 3-phosphooxypyruvate + NADH + H(+)
- SerC, Phosphoserine aminotransferase (COG1932; EC 2.6.1.52): DB32_RS42425 (WP_053238367.1, 367 aa)
  (1) O-phospho-L-serine + 2-oxoglutarate = 3-phosphooxypyruvate + L-glutamate. (2) 4-(phosphooxy)-L-threonine + 2-oxoglutarate = (R)-3-hydroxy-2-oxo-4-phosphooxybutanoate + L-glutamate
- SerB, Phosphoserine phosphatase (COG0560; EC 3.1.3.3): DB32_RS10075 (WP_240481187.1, 344 aa), DB32_RS16255 (WP_053233375.1, 217 aa), DB32_RS37575 (WP_169791685.1, 386 aa), DB32_RS48270 (WP_169791464.1, 222 aa)
  (1) O-phospho-L-serine + H2O = L-serine + phosphate. (2) O-phospho-D-serine + H2O = D-serine + phosphate
- GlyA, Glycine/serine hydroxymethyltransferase (COG0112; EC 2.1.2.1): DB32_RS20795 (WP_053234397.1, 417 aa)
  (6R)-5,10-methylene-5,6,7,8-tetrahydrofolate + glycine + H2O = (6S)-5,6,7,8-tetrahydrofolate + L-serine
